# Protein translocation > mitochondrion > inner mitochondrion membrane TIM translocation system > phosphatase component Tim50

Organism: Daucus carota
Source: MapMan bin assignment (PLAZA 5.0)

Genes assigned to this bin (2):
- DCAR_002611
- DCAR_030352

Identifier: 23.2.3.7
Parent bin: Protein translocation > mitochondrion > inner mitochondrion membrane TIM translocation system
